A KEGG organism pathway
Organism: Pantoea ananatis PA13 (Prokaryotes > Bacteria > Enterobacteria > Pantoea)
Projected from a reference pathway through KEGG orthologs, so not all of it need apply to this organism.

## Reactions
  sn-Glycerol 3-phosphate => 1-Acyl-sn-glycerol 3-phosphate. sn-Glycerol 3-phosphate + Acyl-CoA <=> 1-Acyl-sn-glycerol 3-phosphate + CoA (R00851, EC 2.3.1.15). Catalysed by glycerol-3-phosphate O-acyltransferase: PAGR_g4021.
  1-Acyl-sn-glycerol 3-phosphate => Phosphatidate. Phosphatidate + CoA <=> 1-Acyl-sn-glycerol 3-phosphate + Acyl-CoA (R02241, EC 2.3.1.51). Catalysed by 1-acyl-sn-glycerol-3-phosphate acyltransferase: PAGR_g0721.
  Glycerol => sn-Glycerol 3-phosphate. ATP + Glycerol <=> ADP + sn-Glycerol 3-phosphate (R00847, EC 2.7.1.30). Catalysed by glycerol kinase: PAGR_g0173, PAGR_g2594.
  Acyl phosphate + sn-Glycerol 3-phosphate => 1-Acyl-sn-glycerol 3-phosphate. Acyl phosphate + sn-Glycerol 3-phosphate <=> 1-Acyl-sn-glycerol 3-phosphate + Orthophosphate (R12241, EC 2.3.1.275). Catalysed by acyl phosphate:glycerol-3-phosphate acyltransferase: PAGR_g0692.
  1,2-Diacyl-sn-glycerol => Phosphatidate. ATP + 1,2-Diacyl-sn-glycerol <=> ADP + Phosphatidate (R02240, EC 2.7.1.107). Catalysed by diacylglycerol kinase (ATP): PAGR_g4020.
  Digalactosyl-diacylglycerol => 1,2-Diacyl-3-beta-D-galactosyl-sn-glycerol. Digalactosyl-diacylglycerol + H2O <=> 1,2-Diacyl-3-beta-D-galactosyl-sn-glycerol + D-Galactose (R04470, EC 3.2.1.22). Catalysed by alpha-galactosidase: PAGR_g0850.
  Glycerol <=> Glycerone. Glycerol + NAD+ <=> Glycerone + NADH + H+ (R01034, EC 1.1.1.6). Catalysed by glycerol dehydrogenase: PAGR_g1884, PAGR_g3299.
  Glycerone => Glycerone phosphate. Phosphoenolpyruvate + Glycerone <=> Pyruvate + Glycerone phosphate (R01012, EC 2.7.1.121). Catalysed by phosphoenolpyruvate---glycerone phosphotransferase subunit DhaK: PAGR_g3298; phosphoenolpyruvate---glycerone phosphotransferase subunit DhaL: PAGR_g3297; phosphoenolpyruvate---glycerone phosphotransferase subunit DhaM: PAGR_g3296.
  D-Glyceraldehyde <=> D-Glycerate. D-Glyceraldehyde + NAD+ + H2O <=> D-Glycerate + NADH + H+ (R01752, EC 1.2.1.3). Catalysed by aldehyde dehydrogenase (NAD+): PAGR_g1613, PAGR_g2167.
  D-Glycerate => 2-Phospho-D-glycerate. D-Glycerate + ATP <=> 2-Phospho-D-glycerate + ADP (R08572, EC 2.7.1.165). Catalysed by glycerate 2-kinase: PAGR_g0954.
  Glycerol <=> D-Glyceraldehyde. Glycerol + NADP+ <=> D-Glyceraldehyde + NADPH + H+ (R01041, EC 1.1.1.2). Catalysed by alcohol dehydrogenase (NADP+): PAGR_g1035, PAGR_g4005.
  Acyl-[acyl-carrier protein] => Acyl phosphate. Acyl-[acyl-carrier protein] + Orthophosphate <=> Acyl phosphate + Acyl-carrier protein (R12240, EC 2.3.1.274). Catalysed by phosphate acyltransferase: PAGR_g2666.

## Compounds on the reference map, across all species
UDP-glucose; Acyl-CoA; sn-Glycerol 3-phosphate; D-Glucose 1-phosphate; Glycerone phosphate; Glycerol; Fatty acid; Acyl-[acyl-carrier protein]; Glycerone; 3-Phospho-D-glycerate; D-Glycerate; Phosphatidate; Triacylglycerol; D-Glyceraldehyde; 2-Phospho-D-glycerate; 1,2-Diacyl-sn-glycerol; 1-Acyl-sn-glycerol 3-phosphate; 3-Hydroxypropanal; 1-Acylglycerol; Acyl phosphate; Propane-1,3-diol; 1,2-Diacyl-3-beta-D-galactosyl-sn-glycerol; 3-D-Glucosyl-1,2-diacylglycerol; 2-Acyl-3-O-(beta-D-galactosyl)-sn-glycerol; 1,2-Diacyl-3-[3-(alpha-D-N-acetylneuraminyl)-beta-D-galactosyl]-sn-glycerol; 3-beta-D-Galactosyl-sn-glycerol; Digalactosyl-diacylglycerol; Acyl1-monogalactosyl-diacylglycerol; Diglucosyldiacylglycerol; Glycerophosphoglycoglycerolipid; Lipoteichoic acid; 1,2-Diacyl-3-alpha-D-glucosyl-sn-glycerol; alpha-Kojibiosyldiacylglycerol; UDP-6-sulfoquinovose; Sulfoquinovosyldiacylglycerol; Glycerophosphoglycoglycerolipid; Lipoteichoic acid; 1,2-Diacyl-3-O-[beta-D-galactosyl-(1->6)-beta-D-galactosyl]-sn-glycerol

The pathway described above: Glycerolipid metabolism - Pantoea ananatis PA13
KEGG pathway paq00561
Class: Metabolism > Lipid metabolism

## Related pathways
  Glycolysis / Gluconeogenesis; Fatty acid degradation; Glycerophospholipid metabolism
